Carbon fixation in photosynthetic organisms - Xanthomonas citri subsp. citri 306
KEGG pathway xac00710
Organism: Xanthomonas citri subsp. citri 306 (Prokaryotes > Bacteria > other Gammaproteobacteria > Xanthomonas)
Derived from the reference map by orthology, which does not show that the pathway is active here.
Class: Metabolism > Energy metabolism

CAM (Crassulacean acid metabolism), dark (module M00168, complete in this genome):
Step 1: Phosphoenolpyruvate + CO2 => Oxaloacetate. Orthophosphate + Oxaloacetate <=> H2O + Phosphoenolpyruvate + CO2 (R00345, EC 4.1.1.31). Catalysed by phosphoenolpyruvate carboxylase: ppc (XAC0806).
Step 2: Oxaloacetate => (S)-Malate. (S)-Malate + NAD+ <=> Oxaloacetate + NADH + H+ (R00342, EC 1.1.1.37). Catalysed by malate dehydrogenase: mdh (XAC1006).

Reductive pentose phosphate cycle (Calvin cycle) (module M00165, partly present):
Step 1: CO2 + D-Ribulose 1,5-bisphosphate => 3-Phospho-D-glycerate. Reaction R00024. No gene is listed for this step.
Step 2: 3-Phospho-D-glycerate => 3-Phospho-D-glyceroyl phosphate. ATP + 3-Phospho-D-glycerate <=> ADP + 3-Phospho-D-glyceroyl phosphate (R01512, EC 2.7.2.3). Catalysed by phosphoglycerate kinase: pgk (XAC3347).
Step 3: 3-Phospho-D-glyceroyl phosphate => D-Glyceraldehyde 3-phosphate. D-Glyceraldehyde 3-phosphate + Orthophosphate + NAD+ <=> 3-Phospho-D-glyceroyl phosphate + NADH + H+ (R01061, EC 1.2.1.12). Catalysed by glyceraldehyde 3-phosphate dehydrogenase (phosphorylating): gapA (XAC3352).
Step 4: D-Glyceraldehyde 3-phosphate <=> Glycerone phosphate (R01015, EC 5.3.1.1). Catalysed by triosephosphate isomerase (TIM): tpiA (XAC2707).
Step 5: D-Glyceraldehyde 3-phosphate + Glycerone phosphate => D-Fructose 1,6-bisphosphate. D-Fructose 1,6-bisphosphate <=> Glycerone phosphate + D-Glyceraldehyde 3-phosphate (R01068, EC 4.1.2.13). Catalysed by fructose-bisphosphate aldolase, class I: XAC3344.
Step 6: D-Fructose 1,6-bisphosphate => D-Fructose 6-phosphate. D-Fructose 1,6-bisphosphate + H2O <=> D-Fructose 6-phosphate + Orthophosphate (R00762, EC 3.1.3.11). Catalysed by fructose-1,6-bisphosphatase I: cbbFC (XAC0124).
Step 7: D-Fructose 6-phosphate + D-Glyceraldehyde 3-phosphate <=> D-Erythrose 4-phosphate + D-Xylulose 5-phosphate (R01067, EC 2.2.1.1). Catalysed by transketolase: tktA (XAC3372).
Step 8: D-Erythrose 4-phosphate + Glycerone phosphate => Sedoheptulose 1,7-bisphosphate. Sedoheptulose 1,7-bisphosphate <=> Glycerone phosphate + D-Erythrose 4-phosphate (R01829, EC 4.1.2.13). Catalysed by fructose-bisphosphate aldolase, class I: XAC3344.
Step 9: From the product of step 7: D-Erythrose 4-phosphate + D-Fructose 6-phosphate => Sedoheptulose 7-phosphate + D-Glyceraldehyde 3-phosphate. Sedoheptulose 7-phosphate + D-Glyceraldehyde 3-phosphate <=> D-Erythrose 4-phosphate + D-Fructose 6-phosphate (R08575, EC 2.2.1.2). Catalysed by transaldolase: talB (XAC0902).
Step 10: From the product of step 8: Sedoheptulose 1,7-bisphosphate => Sedoheptulose 7-phosphate. Reaction R01845. No gene is listed for this step.
Step 11: Sedoheptulose 7-phosphate + D-Glyceraldehyde 3-phosphate <=> D-Ribose 5-phosphate + D-Xylulose 5-phosphate (R01641, EC 2.2.1.1). Catalysed by transketolase: tktA.
Step 12: D-Ribose 5-phosphate <=> D-Ribulose 5-phosphate (R01056, EC 5.3.1.6). Catalysed by ribose 5-phosphate isomerase A: rpiA (XAC3411); ribose 5-phosphate isomerase B: XAC0170.
Step 13: From the product of step 11: D-Xylulose 5-phosphate => D-Ribulose 5-phosphate. D-Ribulose 5-phosphate <=> D-Xylulose 5-phosphate (R01529, EC 5.1.3.1). Catalysed by ribulose-phosphate 3-epimerase: rpe (XAC0472).
Step 14: D-Ribulose 5-phosphate => D-Ribulose 1,5-bisphosphate. Reaction R01523. No gene is listed for this step.

Further reactions:
* (S)-Malate <=> Pyruvate + CO2. (S)-Malate + NADP+ <=> Pyruvate + CO2 + NADPH + H+ (R00216, EC 1.1.1.40). Catalysed by malate dehydrogenase (oxaloacetate-decarboxylating)(NADP+): maeB (XAC3470).

Modules complete in this genome:
* CAM (Crassulacean acid metabolism), dark (M00168)
